A KEGG organism pathway
Organism: Pectinophora gossypiella (pink bollworm) (Eukaryotes > Animals > Insects > Lepidoptera)
Projected from a reference pathway through KEGG orthologs, so not all of it need apply to this organism.

Reaction sequence 1
Step 1: Pyruvate + Thiamin diphosphate => 2-(alpha-Hydroxyethyl)thiamine diphosphate. Pyruvate + Thiamin diphosphate <=> 2-(alpha-Hydroxyethyl)thiamine diphosphate + CO2 (R00014, EC 1.2.4.1). Catalysed by pyruvate dehydrogenase E1 component subunit alpha: 126375521, 126375772; pyruvate dehydrogenase E1 component subunit beta: Pdhb (126370257).
Step 2: 2-(alpha-Hydroxyethyl)thiamine diphosphate + Enzyme N6-(lipoyl)lysine <=> [Dihydrolipoyllysine-residue acetyltransferase] S-acetyldihydrolipoyllysine + Thiamin diphosphate (R03270, EC 1.2.4.1). Catalysed by pyruvate dehydrogenase E1 component subunit alpha: 126375521, 126375772; pyruvate dehydrogenase E1 component subunit beta: Pdhb.
Step 3: [Dihydrolipoyllysine-residue acetyltransferase] S-acetyldihydrolipoyllysine <=> Acetyl-CoA + Enzyme N6-(dihydrolipoyl)lysine. Acetyl-CoA + Enzyme N6-(dihydrolipoyl)lysine <=> CoA + [Dihydrolipoyllysine-residue acetyltransferase] S-acetyldihydrolipoyllysine (R02569, EC 2.3.1.12). Catalysed by pyruvate dehydrogenase E2 component (dihydrolipoyllysine-residue acetyltransferase): muc (126373568).
  Alternative to steps 1-3: Pyruvate => Acetyl-CoA. Pyruvate + CoA + NAD+ <=> Acetyl-CoA + CO2 + NADH + H+ (R00209, EC 1.2.1.104). Catalysed by pyruvate dehydrogenase E1 component subunit alpha: 126375521, 126375772; pyruvate dehydrogenase E1 component subunit beta: Pdhb; dihydrolipoyl dehydrogenase: DLDH (126367161); pyruvate dehydrogenase E2 component (dihydrolipoyllysine-residue acetyltransferase): muc.
Step 4: Enzyme N6-(dihydrolipoyl)lysine <=> Enzyme N6-(lipoyl)lysine. Enzyme N6-(dihydrolipoyl)lysine + NAD+ <=> Enzyme N6-(lipoyl)lysine + NADH + H+ (R07618, EC 1.8.1.4). Catalysed by dihydrolipoyl dehydrogenase: DLDH.

Further reactions
  (S)-Malate <=> Pyruvate + CO2. (S)-Malate + NADP+ <=> Pyruvate + CO2 + NADPH + H+ (R00216, EC 1.1.1.40). Catalysed by malate dehydrogenase (oxaloacetate-decarboxylating)(NADP+): 126370054, Men-b (126370222).
  Oxaloacetate <=> (S)-Malate. (S)-Malate + NAD+ <=> Oxaloacetate + NADH + H+ (R00342, EC 1.1.1.37). Catalysed by malate dehydrogenase: Mdh1 (126368453); malate dehydrogenase: 126366451, 126366452, 126368202, 126371996, 126374088, Mdh2 (126376276).
  Phosphoenolpyruvate => Pyruvate. ATP + Pyruvate <=> ADP + Phosphoenolpyruvate (R00200, EC 2.7.1.40). Catalysed by pyruvate kinase: 126366155, 126369389, 126369812, 126369816.
  Acetyl phosphate => Acetate. Acetyl phosphate + H2O <=> Acetate + Orthophosphate (R00317, EC 3.6.1.7). Catalysed by acylphosphatase: 126368518, 126371555, 126372255.
  Acetate <=> Acetyl adenylate. ATP + Acetate <=> Diphosphate + Acetyl adenylate (R00316, EC 6.2.1.1). Catalysed by acetyl-CoA synthetase: AcCoAS (126379850).
  Acetyl adenylate <=> Acetyl-CoA. Acetyl adenylate + CoA <=> AMP + Acetyl-CoA (R00236, EC 6.2.1.1). Catalysed by acetyl-CoA synthetase: AcCoAS.
  Acetyl-CoA => Acetoacetyl-CoA. 2 Acetyl-CoA <=> CoA + Acetoacetyl-CoA (R00238, EC 2.3.1.9). Catalysed by acetyl-CoA C-acetyltransferase: Acat1 (126371260).
  Pyruvate => Oxaloacetate. ATP + Pyruvate + HCO3- <=> ADP + Orthophosphate + Oxaloacetate (R00344, EC 6.4.1.1). Catalysed by pyruvate carboxylase: PCB (126373067).
  Acetyl-CoA => Malonyl-CoA. ATP + Acetyl-CoA + HCO3- <=> ADP + Orthophosphate + Malonyl-CoA (R00742, EC 6.4.1.2). Catalysed by acetyl-CoA carboxylase / biotin carboxylase 1: ACC (126379097).
  Phosphoenolpyruvate => Pyruvate. Nucleoside triphosphate + Pyruvate <=> NDP + Phosphoenolpyruvate (R02320, EC 2.7.1.40). Catalysed by pyruvate kinase: 126366155, 126369389, 126369812, 126369816.
  Oxaloacetate <=> Phosphoenolpyruvate. GTP + Oxaloacetate <=> GDP + Phosphoenolpyruvate + CO2 (R00431, EC 4.1.1.32). Catalysed by phosphoenolpyruvate carboxykinase (GTP): 126376532.
  Oxaloacetate <=> Phosphoenolpyruvate. ITP + Oxaloacetate <=> IDP + Phosphoenolpyruvate + CO2 (R00726, EC 4.1.1.32). Catalysed by phosphoenolpyruvate carboxykinase (GTP): 126376532.
  (S)-Malate <=> Fumarate. (S)-Malate <=> Fumarate + H2O (R01082, EC 4.2.1.2). Catalysed by fumarate hydratase, class II: 126369648, 126369677, 126373304.
  (S)-Lactate <=> Pyruvate. (S)-Lactate + NAD+ <=> Pyruvate + NADH + H+ (R00703, EC 1.1.1.27). Catalysed by L-lactate dehydrogenase: Ldh (126380130).
  Ethanol <=> Acetaldehyde. Ethanol + NADP+ <=> Acetaldehyde + NADPH + H+ (R00746, EC 1.1.1.2). Catalysed by alcohol dehydrogenase (NADP+): 126374800, 126374822.
  Acetaldehyde <=> Acetate. Acetaldehyde + NAD+ + H2O <=> Acetate + NADH + H+ (R00710, EC 1.2.1.3). Catalysed by aldehyde dehydrogenase (NAD+): 126368427, 126368428, Aldh (126370553); aldehyde dehydrogenase family 7 member A1: Aldh7A1 (126367782).
  Ethanol <=> Acetaldehyde. Ethanol + NAD+ <=> Acetaldehyde + NADH + H+ (R00754, EC 1.1.1.1). Catalysed by S-(hydroxymethyl)glutathione dehydrogenase / alcohol dehydrogenase: Fdh (126372517).
  (R)-S-Lactoylglutathione => (R)-Lactate. (R)-S-Lactoylglutathione + H2O <=> Glutathione + (R)-Lactate (R01736, EC 3.1.2.6). Catalysed by hydroxyacylglutathione hydrolase: tzn (126368784).
  (R)-Lactaldehyde <=> Methylglyoxal. (R)-Lactaldehyde + NAD+ <=> Methylglyoxal + NADH + H+ (R02527, EC 1.1.1.79). Catalysed by glyoxylate/hydroxypyruvate reductase: 126373996.
  (R)-S-Lactoylglutathione <=> Methylglyoxal. (R)-S-Lactoylglutathione <=> Glutathione + Methylglyoxal (R02530, EC 4.4.1.5). Catalysed by lactoylglutathione lyase: Glo1 (126378199).

Other genes on the map
  126373442: fumarylacetoacetate hydrolase domain-containing protein 2-like [K29029; EC 5.3.2.2]
  126373443: fumarylacetoacetate hydrolase domain-containing protein 2-like [K29029; EC 5.3.2.2]
  126376942: fumarylacetoacetate hydrolase domain-containing protein 2-like [K29029; EC 5.3.2.2]
  126377151: fumarylacetoacetate hydrolase domain-containing protein 2-like isoform X1 [K29029; EC 5.3.2.2]

Compounds on the reference map, across all species
Pyruvate; Acetyl-CoA; Acetate; Oxaloacetate; Succinate; Formate; Thiamin diphosphate; Phosphoenolpyruvate; Malonyl-CoA; Acetaldehyde; Fumarate; (S)-Malate; (S)-Lactate; Acetyl phosphate; (R)-Lactate; Acetoacetyl-CoA; (S)-Lactaldehyde; Ethanol; Methylglyoxal; (R)-Lactaldehyde; (R)-2-Hydroxybutane-1,2,4-tricarboxylate; (R)-2-Ethylmalate; alpha-Isopropylmalate; Acetylenedicarboxylate; (R)-S-Lactoylglutathione; 2-Hydroxyethylenedicarboxylate; 2-(alpha-Hydroxyethyl)thiamine diphosphate; Acetyl adenylate; 2-Propylmalate; Enzyme N6-(lipoyl)lysine; Enzyme N6-(dihydrolipoyl)lysine; [Dihydrolipoyllysine-residue acetyltransferase] S-acetyldihydrolipoyllysine

Name of this pathway: Pyruvate metabolism - Pectinophora gossypiella (pink bollworm)
KEGG pathway pgw00620
Class: Metabolism > Carbohydrate metabolism

Modules complete in this genome
  Pyruvate oxidation, pyruvate => acetyl-CoA (M00307)

Related pathways
  Glycolysis / Gluconeogenesis; Citrate cycle (TCA cycle); Fatty acid biosynthesis; Alanine, aspartate and glutamate metabolism; Glycine, serine and threonine metabolism; Valine, leucine and isoleucine biosynthesis; Glyoxylate and dicarboxylate metabolism; Propanoate metabolism; Butanoate metabolism; Nicotinate and nicotinamide metabolism
